Organism: Albugo candida. Proteins placed by automatic annotation (unreviewed entries).

Member: 2-methoxy-6-polyprenyl-1,4-benzoquinol methylase (EC 2.1.1.201). Genes: BN9_030730 (A0A024G6V3)
  a 2-methoxy-6-(all-trans-polyprenyl)benzene-1,4-diol + S-adenosyl-L-methionine = a 5-methoxy-2-methyl-3-(all-trans-polyprenyl)benzene-1,4-diol + S-adenosyl-L-homocysteine + H(+) [RHEA:28286]
Member: 3-demethylubiquinol 3-O-methyltransferase (EC 2.1.1.64); polyprenyldihydroxybenzoate methyltransferase (EC 2.1.1.114). Genes: BN9_103050 (A0A024GQJ4)
  a 3-demethylubiquinol + S-adenosyl-L-methionine = a ubiquinol + S-adenosyl-L-homocysteine + H(+) [RHEA:44380]
  a 3-demethylubiquinone + S-adenosyl-L-methionine = a ubiquinone + S-adenosyl-L-homocysteine [RHEA:81215]
  a 3,4-dihydroxy-5-(all-trans-polyprenyl)benzoate + S-adenosyl-L-methionine = a 4-hydroxy-3-methoxy-5-(all-trans-polyprenyl)benzoate + S-adenosyl-L-homocysteine + H(+) [RHEA:44452]
Member: 4-hydroxybenzoate polyprenyltransferase (EC 2.5.1.39). Genes: BN9_041450 (A0A024G928)
  an all-trans-polyprenyl diphosphate + 4-hydroxybenzoate = a 4-hydroxy-3-(all-trans-polyprenyl)benzoate + diphosphate [RHEA:44504]
Member: 4-hydroxy-3-methoxy-5-polyprenylbenzoate decarboxylase (EC 4.1.1.130). Genes: BN9_059050 (A0A024GE68), BN9_059040 (A0A024GFD8)
  a 4-hydroxy-3-methoxy-5-(all-trans-polyprenyl)benzoate + H(+) = a 2-methoxy-6-(all-trans-polyprenyl)phenol + CO2 [RHEA:81179]
Member: 4-hydroxy-3-polyprenylbenzoate 5-hydroxylase (EC 1.14.15.45); 2-methoxy-6-polyprenylphenol 4-hydroxylase (EC 1.14.15.46). Genes: BN9_093310 (A0A024GN91)
  a 4-hydroxy-3-(all-trans-polyprenyl)benzoate + 2 reduced [2Fe-2S]-[ferredoxin] + O2 + 2 H(+) = a 3,4-dihydroxy-5-(all-trans-polyprenyl)benzoate + 2 oxidized [2Fe-2S]-[ferredoxin] + H2O [RHEA:81195]
  a 2-methoxy-6-(all-trans-polyprenyl)phenol + 2 reduced [2Fe-2S]-[ferredoxin] + O2 + 2 H(+) = a 2-methoxy-6-(all-trans-polyprenyl)benzene-1,4-diol + 2 oxidized [2Fe-2S]-[ferredoxin] + H2O [RHEA:81183]
Other members. Genes: BN9_036950 (A0A024G7U4)

Pathway: ubiquinone biosynthesis (cofactor biosynthesis) in Albugo candida.
